Spermidine biosynthesis in Xanthomonas hortorum pv. vitians

Class: Amine and polyamine biosynthesis. Proteins placed by automatic annotation (unreviewed entries).

Sub-pathway: spermidine from putrescine
Step 1 of 1: spermidine synthase (EC 2.5.1.16). Genes: speE_1 (CFBP498_11440, A0A6V7CBP2)
  S-adenosyl 3-(methylsulfanyl)propylamine + putrescine = S-methyl-5'-thioadenosine + spermidine + H(+) [RHEA:12721]
